Organism: Populus trichocarpa
Source: MapMan bin assignment (PLAZA 5.0)

Genes assigned to this bin (2):
- LOC7487187 (diphthine--ammonia ligase)
- LOC7487708 (diphthine--ammonia ligase)

MapMan bin: Protein biosynthesis > translation elongation > eEF2 mRNA-translocation factor activity > regulatory eEF2 diphthamide-modification > diphthamide synthetase (DPH6)
Identifier: 17.5.2.2.6
Parent bin: Protein biosynthesis > translation elongation > eEF2 mRNA-translocation factor activity > regulatory eEF2 diphthamide-modification
